DUMP biosynthesis in Actinotalea bogoriensis 69B4 = DSM 16987

Class: Pyrimidine metabolism. Proteins placed by automatic annotation (unreviewed entries).

Sub-pathway: dUMP from dCTP
Step 1 of 1: dCTP deaminase (dUMP-forming) (EC 3.5.4.30). Genes: dcd (N869_14265, A0A0A0C0F6)
  dCTP + 2 H2O = dUMP + NH4(+) + diphosphate [RHEA:19205]

Sub-pathway: dUMP from dCTP (dUTP route)
Step 2 of 2: dUTP diphosphatase (EC 3.6.1.23). Genes: dut (N869_00125, A0A0A0C2T4)
  dUTP + H2O = dUMP + diphosphate + H(+) [RHEA:10248]
